MapMan bin: Multi-process regulation > Rop-GTPase regulatory system > GTPase interactive protein kinase (NCRK)
Species: Amborella trichopoda
Database: MapMan bin assignment (PLAZA 5.0)
Identifier: 27.4.6
Parent bin: Multi-process regulation > Rop-GTPase regulatory system

Genes assigned to this bin (1):
- ATR0048G033
